Organism: Leersia perrieri

Inferred computationally, by protein orthology, from the curated rice pathway; names of forms and residue numbers follow that pathway's proteins.

Steps, following the curated links (steps without a link are placed after those that make their inputs), forming a cycle whose starting point here is arbitrary:

1. UTP--glucose-1-phosphate uridylyltransferase
PPi + UDP-Glc -> G1P + UTP
Takes place in: cytosol
Enzyme or catalyst: LPERR09G14690, UTP:glucose-1-phosphate uridylyltransferase activity (EC 2.7.7.9)
Where:
  UDP-Glc = UDP-alpha-D-glucose(2-)
  G1P = alpha-D-glucose 1-phosphate(2-)
Follows, from another pathway: Phosphoglucomutase
Next: step 3, step 2
Leads on, in another pathway, to: Phosphoglucomutase; Sucrose-phosphate synthase; Phosphoglucomutase (plastid stroma)

2. UDP-glucose 4-epimerase
UDP-Gal -> UDP-Glc
Takes place in: cytosol
Enzyme or catalyst: UDP-glucose 4-epimerase, UDP-glucose 4-epimerase activity (EC 5.1.3.2)
Where:
  UDP-Gal = UDP-alpha-D-galactose(2-)
  UDP-glucose 4-epimerase = any of LPERR09G13110, LPERR09G03820, LPERR08G10650
Next: step 3, step 1, step 4

3. Sucrose synthase
Fru + UDP-Glc -> Suc + UDP
Takes place in: cytosol
Enzyme or catalyst: sucrose synthase, sucrose synthase activity (EC 2.4.1.13)
Where:
  Fru = D-fructose
  Suc = sucrose
  sucrose synthase = any of LPERR07G19300, LPERR04G03590, LPERR02G31820, LPERR03G14640, LPERR03G17780, LPERR06G05600
Next: step 1

4. UDP-glucose 6-dehydrogenase
UDP-Glc + H2O + 2 NAD+ -> UDP-GlcA + 2 NADH
Takes place in: cytosol
Enzyme or catalyst: UDP-glucose 6-dehydrogenase, UDP-glucose 6-dehydrogenase activity (EC 1.1.1.22)
Where:
  UDP-GlcA = UDP-alpha-D-glucuronate(3-)
  UDP-glucose 6-dehydrogenase = any of LPERR02G15450, LPERR12G09010, LPERR03G29180
Leads on, in another pathway, to: UDP-glucuronate decarboxylase

5. Galactokinase
ATP + Gal -> Gal1P + ADP
Takes place in: cytosol
Enzyme or catalyst: LPERR03G33990, galactokinase activity (EC 2.7.1.6)
Where:
  Gal = aldehydo-D-galactose
  Gal1P = alpha-D-galactose 1-phosphate

Members (14): LPERR02G15450, LPERR02G31820, LPERR03G14640, LPERR03G17780, LPERR03G29180, LPERR03G33990, LPERR04G03590, LPERR06G05600, LPERR07G19300, LPERR08G10650, LPERR09G03820, LPERR09G13110, LPERR09G14690, LPERR12G09010

Name of the pathway: Galactose degradation II
Plant Reactome R-LPE-1119452; GO: beta-D-galactose catabolic process via UDP-galactose, Leloir pathway (GO:0033499)

Parent pathway: Carbohydrate metabolism